A KEGG organism pathway
Organism: Vibrio metoecus (Prokaryotes > Bacteria > other Gammaproteobacteria > Vibrio)
The steps and any description are KEGG's general ones. This genome's genes are matched to them by orthology.

Reaction sequence 1
1. L-Tyrosine <=> 3-(4-Hydroxyphenyl)pyruvate. L-Tyrosine + 2-Oxoglutarate <=> 3-(4-Hydroxyphenyl)pyruvate + L-Glutamate (R00734, EC 2.6.1.1, 2.6.1.57, 2.6.1.9). Catalysed by aspartate aminotransferase: QYQ96_14660; histidinol-phosphate aminotransferase: hisC (QYQ96_08235); aromatic-amino-acid transaminase: QYQ96_07430.
2. 3-(4-Hydroxyphenyl)pyruvate => Homogentisate. 3-(4-Hydroxyphenyl)pyruvate + Oxygen <=> Homogentisate + CO2 (R02521, EC 1.13.11.27). Catalysed by 4-hydroxyphenylpyruvate dioxygenase: hppD (QYQ96_07195).
3. Homogentisate => 4-Maleylacetoacetate. Homogentisate + Oxygen <=> 4-Maleylacetoacetate (R02519, EC 1.13.11.5). Catalysed by homogentisate 1,2-dioxygenase: QYQ96_07190.
4. 4-Maleylacetoacetate <=> 4-Fumarylacetoacetate (R03181, EC 5.2.1.2). Catalysed by maleylacetoacetate isomerase: maiA (QYQ96_07180).
5. 4-Fumarylacetoacetate => Acetoacetate + Fumarate. Acetoacetate + Fumarate <=> 4-Fumarylacetoacetate + H2O (R01364, EC 3.7.1.2). Catalysed by fumarylacetoacetate (FAA) hydrolase: QYQ96_07185.

Further reactions
- 5-Carboxymethyl-2-hydroxymuconate <=> 5-Carboxy-2-oxohept-3-enedioate (R04379, EC 5.3.3.10). Catalysed by 5-carboxymethyl-2-hydroxymuconate isomerase: QYQ96_01145.
- Succinate semialdehyde => Succinate. Succinate semialdehyde + NAD+ + H2O <=> Succinate + NADH + H+ (R00713, EC 1.2.1.16). Catalysed by succinate-semialdehyde dehydrogenase / glutarate-semialdehyde dehydrogenase: QYQ96_05515.
- Succinate semialdehyde => Succinate. Succinate semialdehyde + NADP+ + H2O <=> Succinate + NADPH + H+ (R00714, EC 1.2.1.16, 1.2.1.79). Catalysed by succinate-semialdehyde dehydrogenase / glutarate-semialdehyde dehydrogenase: QYQ96_05515.
- 3,4-Dihydroxyphenylethyleneglycol <=> 3,4-Dihydroxymandelaldehyde. 3,4-Dihydroxyphenylethyleneglycol + NAD+ <=> 3,4-Dihydroxymandelaldehyde + NADH + H+ (R04880, EC 1.1.1.1). Catalysed by acetaldehyde dehydrogenase / alcohol dehydrogenase: adhE (QYQ96_04270).

This pathway is Tyrosine metabolism - Vibrio metoecus.
KEGG pathway vmt00350
Class: Metabolism > Amino acid metabolism

Modules complete in this genome
- Tyrosine degradation, tyrosine => homogentisate (M00044)
